Sphingolipid metabolism in Opisthocomus hoazin

Class: Lipid metabolism. Proteins placed by automatic annotation (unreviewed entries).

Member: sphingomyelin phosphodiesterase (EC 3.1.4.12). Genes: N306_02560 (A0A091WKU4)
  a sphingomyelin + H2O = phosphocholine + an N-acylsphing-4-enine + H(+) [RHEA:19253]
  an N-(acyl)-sphingosylphosphocholine + H2O = an N-acyl-sphingoid base + phosphocholine + H(+) [RHEA:45300]
  1-O-octadecyl-sn-glycero-3-phosphocholine + H2O = 1-O-octadecyl-sn-glycerol + phosphocholine + H(+) [RHEA:39923]
  a sphingosylphosphocholine + H2O = a sphingoid base + phosphocholine + H(+) [RHEA:45296]
  1-hexadecanoyl-sn-glycero-3-phosphocholine + H2O = 1-hexadecanoyl-sn-glycerol + phosphocholine + H(+) [RHEA:41119]
  N-(hexadecanoyl)-sphing-4-enine-1-phosphocholine + H2O = N-hexadecanoylsphing-4-enine + phosphocholine + H(+) [RHEA:45644]
  N-(tetracosanoyl)-sphing-4-enine-1-phosphocholine + H2O = N-tetracosanoyl-sphing-4-enine + phosphocholine + H(+) [RHEA:45324]
  N-(15Z-tetracosenoyl)sphing-4-enine-1-phosphocholine + H2O = N-(15Z-tetracosenoyl)-sphing-4-enine + phosphocholine + H(+) [RHEA:45320]
Member: ceramidase (EC 3.5.1.23). Genes: N306_10010 (A0A091VR72), N306_02955 (A0A091WMQ8)
  an N-acylsphing-4-enine + H2O = sphing-4-enine + a fatty acid [RHEA:20856]
  N-(9Z-octadecenoyl)-sphing-4-enine + H2O = sphing-4-enine + (9Z)-octadecenoate [RHEA:41299]
  an N-acylsphinganine + H2O = sphinganine + a fatty acid [RHEA:33551]
Member. Genes: N306_01041 (A0A091VXA4), N306_14006 (A0A091W9U6), N306_04083 (A0A091XAA0)
  sphinganine + octadecanoyl-CoA = N-(octadecanoyl)-sphinganine + CoA + H(+) [RHEA:36547]
Member. Genes: N306_11155 (A0A091WM31)
  UDP-alpha-D-xylose + an N-acylsphing-4-enine = a beta-D-xylosyl-(1<->1')-N-acylsphing-4-enine + UDP + H(+) [RHEA:70243]
  N-(9Z-octadecenoyl)-sphing-4-enine + UDP-alpha-D-xylose = beta-D-xylosyl-(1<->1')-N-(9Z-octadecenoyl)-sphing-4-enine + UDP + H(+) [RHEA:70247]
Other members. Genes: N306_04985 (A0A091XPV3)
